AGORA2 Neisseria cinerea ATCC 14685: Glycine, serine, alanine, and threonine metabolism
Organism: Neisseria cinerea ATCC 14685
15 reactions and 17 genes.
Reactions are grouped by the subsystem they have in other AGORA2 strains.

1. aspartate kinase, irreversible
   L-aspartate + ATP → 4-Phospho-L-aspartate + ADP  (cytoplasm)
   Genes: 546262.4.159.peg

2. aspartate-semialdehyde dehydrogenase, EC 1.2.1.11
   L-Aspartate 4-semialdehyde + NADP+ + phosphate ⇌ 4-Phospho-L-aspartate + H+ + NADPH  (cytoplasm)
   Genes: 546262.4.1324_2.peg
   MetaNetX MNXR832

3. choline dehydrogenase, EC 1.1.1.-, 1.1.1.1
   Choline + NAD+ → betaine aldehyde + H+ + NADH  (cytoplasm)
   Genes: g.2181.peg.1767
   Rhea 33054; KEGG R08557; MetaNetX MNXR96697

4. glycerate dehydrogenase, EC 1.1.1.29
   H+ + 3-hydroxypyruvate + NADH ⇌ D-glycerate + NAD+  (cytoplasm)
   Genes: g.2181.peg.1869
   MetaNetX MNXR2769

5. homoserine dehydrogenase (NADH), EC 1.1.1.3
   L-homoserine + NAD+ ⇌ L-Aspartate 4-semialdehyde + H+ + NADH  (cytoplasm)
   Genes: 546262.4.1459.peg
   MetaNetX MNXR3044

6. homoserine dehydrogenase (NADPH), EC 1.1.1.3
   L-homoserine + NADP+ ⇌ L-Aspartate 4-semialdehyde + H+ + NADPH  (cytoplasm)
   Genes: 546262.4.1459.peg
   MetaNetX MNXR3045

7. homoserine kinase, EC 2.7.1.39
   ATP + L-homoserine → ADP + H+ + O-phosphonato-L-homoserine(2-)  (cytoplasm)
   Genes: 546262.4.1374_6.peg
   Rhea 13988; KEGG R01771; MetaNetX MNXR100737

8. Threonine Synthase, EC 4.2.3.1
   H2O + O-phosphonato-L-homoserine(2-) → phosphate + L-threonine  (cytoplasm)
   Genes: 546262.4.1407.peg
   KEGG R01466; MetaNetX MNXR104846

9. L-Threonine Deaminase, EC 4.3.1.19
   L-threonine → 2-Oxobutanoate + Ammonium  (cytoplasm)
   Genes: 546262.4.248_1.peg
   KEGG R00996; MetaNetX MNXR104714

10. Phosphoserine Transaminase, EC 2.6.1.52
   3-phosphonatooxypyruvate(3-) + L-glutamate → 2-Oxoglutarate + O-Phospho-L-serine  (cytoplasm)
   Genes: 546262.4.1841_2.peg
   Rhea 14332; KEGG R04173; MetaNetX MNXR103225

11. Phosphoserine Phosphatase (L-Serine), EC 3.1.3.3
   H2O + O-Phospho-L-serine → phosphate + L-serine  (cytoplasm)
   Genes: 546262.4.1038_4.peg or 546262.4.407_4.peg
   Rhea 21211; KEGG R00582; MetaNetX MNXR103260

12. Glycine Hydroxymethyltransferase, Reversible, EC 2.1.2.1
   L-serine + 5,6,7,8-Tetrahydrofolate ⇌ Glycine + H2O + 5,10-Methylenetetrahydrofolate  (cytoplasm)
   Genes: 546262.4.388.peg
   Rhea 15484; KEGG R00945; MetaNetX MNXR100142

13. glycine-cleavage complex, EC 1.4.4.2
   Glycine + H+ + Lipoylprotein → S-Aminomethyldihydrolipoylprotein + CO2  (cytoplasm)
   Genes: g.2181.peg.690
   MetaNetX MNXR55549

14. glycine cleavage complex, EC 2.1.2.10
   S-Aminomethyldihydrolipoylprotein + 5,6,7,8-Tetrahydrofolate → Dihydrolipolprotein + 5,10-Methylenetetrahydrofolate + Ammonium  (cytoplasm)
   Genes: (g.2181.peg.1892 and g.2181.peg.1235) or g.2181.peg.1236
   MetaNetX MNXR82977

15. glycine-cleavage complex, EC 1.8.1.4
   Dihydrolipolprotein + NAD+ → H+ + Lipoylprotein + NADH  (cytoplasm)
   Genes: g.2181.peg.1312 or (g.2181.peg.1235 and g.2181.peg.690) or (unknown gene and g.2181.peg.1235 and unknown gene)
   MetaNetX MNXR2572